L-arginine biosynthesis in Kitasatospora acidiphila

Class: Amino-acid biosynthesis. Proteins placed by automatic annotation (unreviewed entries).

Sub-pathway: N(2)-acetyl-L-ornithine from L-glutamate
Step 1 of 4: amino-acid N-acetyltransferase (EC 2.3.1.1); glutamate N-acetyltransferase (EC 2.3.1.35). Genes: argJ (E6W39_07450, A0A540VZI2), argJ (E6W39_35780, A0A540WC46)
  L-glutamate + acetyl-CoA = N-acetyl-L-glutamate + CoA + H(+) [RHEA:24292]
  N(2)-acetyl-L-ornithine + L-glutamate = N-acetyl-L-glutamate + L-ornithine [RHEA:15349]
Step 2 of 4: acetylglutamate kinase (EC 2.7.2.8). Genes: argB (E6W39_07445, A0A540WDT8)
  N-acetyl-L-glutamate + ATP = N-acetyl-L-glutamyl 5-phosphate + ADP [RHEA:14629]
Step 3 of 4: N-acetyl-gamma-glutamyl-phosphate reductase (EC 1.2.1.38). Genes: argC (E6W39_07455, A0A540VZE0)
  N-acetyl-L-glutamate 5-semialdehyde + phosphate + NADP(+) = N-acetyl-L-glutamyl 5-phosphate + NADPH + H(+) [RHEA:21588]
Step 4 of 4: acetylornithine transaminase (EC 2.6.1.11). Genes: argD (E6W39_07440, A0A540VZG3)
  N(2)-acetyl-L-ornithine + 2-oxoglutarate = N-acetyl-L-glutamate 5-semialdehyde + L-glutamate [RHEA:18049]

Sub-pathway: carbamoyl phosphate from bicarbonate
Step 1 of 1: carbamoyl-phosphate synthase (glutamine-hydrolyzing) (EC 6.3.5.5). Genes: carA (E6W39_06935, A0A540VZ76)
  hydrogencarbonate + L-glutamine + 2 ATP + H2O = carbamoyl phosphate + L-glutamate + 2 ADP + phosphate + 2 H(+) [RHEA:18633]
  L-glutamine + H2O = L-glutamate + NH4(+) [RHEA:15889]
Step 1 of 1: carbamoyl-phosphate synthase (glutamine-hydrolyzing) (EC 6.3.5.5); carbamoyl-phosphate synthase (ammonia) (EC 6.3.4.16). Genes: carB (E6W39_06930, A0A540W137)
  hydrogencarbonate + L-glutamine + 2 ATP + H2O = carbamoyl phosphate + L-glutamate + 2 ADP + phosphate + 2 H(+) [RHEA:18633]
  hydrogencarbonate + NH4(+) + 2 ATP = carbamoyl phosphate + 2 ADP + phosphate + 2 H(+) [RHEA:18029]

Sub-pathway: L-arginine from L-ornithine and carbamoyl phosphate
Step 2 of 3: argininosuccinate synthase (EC 6.3.4.5). Genes: argG (E6W39_07420, A0A540VZH1)
  L-citrulline + L-aspartate + ATP = 2-(N(omega)-L-arginino)succinate + AMP + diphosphate + H(+) [RHEA:10932]
Step 3 of 3: argininosuccinate lyase (EC 4.3.2.1). Genes: argH (E6W39_07415, A0A540VZD6)
  2-(N(omega)-L-arginino)succinate = fumarate + L-arginine [RHEA:24020]

Not placed at a step:
Other members. Genes: argR (E6W39_07435, A0A540VZE4), argH (E6W39_11160, A0A540W131), E6W39_37985 (A0A540WD18)
